L-isoleucine biosynthesis in Marinobacterium aestuarii

Class: Amino-acid biosynthesis. Proteins placed by automatic annotation (unreviewed entries).

Sub-pathway: 2-oxobutanoate from L-threonine
Step 1 of 1: threonine ammonia-lyase (EC 4.3.1.19). Genes: ilvA (A8C75_21780, A0A1A9F3Q7)
  L-threonine = 2-oxobutanoate + NH4(+) [RHEA:22108]

Sub-pathway: L-isoleucine from 2-oxobutanoate
Step 1 of 4: acetolactate synthase (EC 2.2.1.6). Genes: A8C75_00640 (A0A1A9ETB9), A8C75_00645 (A0A1A9ETX5)
  2 pyruvate + H(+) = (2S)-2-acetolactate + CO2 [RHEA:25249]
Step 2 of 4: ketol-acid reductoisomerase (NADP(+)) (EC 1.1.1.86); ketol-acid reductoisomerase [NAD(P)(+)] (EC 1.1.1.383). Genes: ilvC (A8C75_13745, A0A1A9F0M7)
  (2R)-2,3-dihydroxy-3-methylbutanoate + NADP(+) = (2S)-2-acetolactate + NADPH + H(+) [RHEA:22068]
  (2R,3R)-2,3-dihydroxy-3-methylpentanoate + NADP(+) = (S)-2-ethyl-2-hydroxy-3-oxobutanoate + NADPH + H(+) [RHEA:13493]
Step 3 of 4: dihydroxy-acid dehydratase (EC 4.2.1.9). Genes: ilvD (A8C75_01165, A0A1A9EUI6)
  (2R,3R)-2,3-dihydroxy-3-methylpentanoate = (S)-3-methyl-2-oxopentanoate + H2O [RHEA:27694]
  (2R)-2,3-dihydroxy-3-methylbutanoate = 3-methyl-2-oxobutanoate + H2O [RHEA:24809]
Step 4 of 4: branched-chain-amino-acid transaminase (EC 2.6.1.42). Genes: A8C75_01220 (A0A1A9F5B7)
  L-leucine + 2-oxoglutarate = 4-methyl-2-oxopentanoate + L-glutamate [RHEA:18321]
  L-isoleucine + 2-oxoglutarate = (S)-3-methyl-2-oxopentanoate + L-glutamate [RHEA:24801]
  L-valine + 2-oxoglutarate = 3-methyl-2-oxobutanoate + L-glutamate [RHEA:24813]
